Carbapenem biosynthesis - Sinorhizobium prairiense
KEGG pathway spre00332
Organism: Sinorhizobium prairiense (Prokaryotes > Bacteria > Alphaproteobacteria > Sinorhizobium)
The steps and any description are KEGG's general ones. This genome's genes are matched to them by orthology.
Only part of this genome's gene assignments is listed here.
Class: Metabolism > Biosynthesis of other secondary metabolites

Reactions
  L-Glutamate => L-Glutamyl 5-phosphate. ATP + L-Glutamate <=> ADP + L-Glutamyl 5-phosphate (R00239, EC 2.7.2.11). Catalysed by glutamate 5-kinase: proB (N0Q91_18870).
